A KEGG organism pathway
Organism: Allobrachymonas wangyanguii (Prokaryotes > Bacteria > Betaproteobacteria > Allobrachymonas)
Genes are placed on KEGG's reference pathway by orthology. The organism may not use every step.
Only part of this genome's gene assignments is listed here.

## Reactions
  Glycine <=> L-Serine. 5,10-Methylenetetrahydrofolate + Glycine + H2O <=> Tetrahydrofolate + L-Serine (R00945, EC 2.1.2.1). Catalysed by glycine hydroxymethyltransferase: glyA (ACI3EV_07910).

Name of this pathway: Cyanoamino acid metabolism - Allobrachymonas wangyanguii
KEGG pathway bwn00460
Class: Metabolism > Metabolism of other amino acids
